# NAC011 targets

Organism: Arabidopsis thaliana
Source: PlantRegMap
Method: promoter motif matches that lie in conserved elements or pass the FunTFBS conservation filter

Targets with a functional binding site (FunTFBS) (81):
PTAC16, CYP96A2, AT1G68850, CNGC16, AT5G67385, AT2G34530, CLE9, AT2G23060, AT3G55650, AT2G34670, AT5G18970, MGP4, CML30, AT2G33855, RHL41, AT2G27730, SYP112, C2, NAC050, CYSA, CSLB02, AT3G26720, AT4G02870, AT3G58820, AT1G33670,
AT4G27290, PDLP1, AT5G22870, AT1G71410, AT3G55810, CRF5, PERK11, ABCA3, AT3G45730, AT1G69630, PHOT1, TET13, AT5G61090, AT3G12320, AT3G60966, RIC5, CYP96A5, AT5G39000, AT1G76770, BAM6, AT5G48690, AT4G04404, HAC2, AT4G33170, AT1G26680,
AT3G60410, AT2G21480, AT1G13920, AT5G60750, NAC010, WRKY11, AT1G03440, AT2G46995, AT3G18180, AT2G40860, AT5G52780, AT2G35470, AT1G58122, AT5G26114, AT2G34540, AT3G25960, ABCG28, MAP65-9, bZIP6, AT1G50930, AT2G35480, CYP86C3, AT5G17830, AT1G58120, AT3G49970,
CPK34, AT2G29040, XIE, TY1, AT4G24910, AT2G28810

Targets with a motif in a conserved element (254):
A7, AAC3, ABCA8, ABCB11, ABCB13, ABCG2, ABCG20, AGL101, AGL105, ANAC087, AOX1B, APX3, ARI12, ARI14, AT1G01180, AT1G02570, AT1G04990, AT1G06330, AT1G07460, AT1G09170, AT1G09880, AT1G10800, AT1G10810, AT1G12460, AT1G13670,
AT1G16000, AT1G17300, AT1G18382, AT1G18960, AT1G19690, AT1G20180, AT1G21340, AT1G23710, AT1G24030, AT1G24095, AT1G29020, AT1G30670, AT1G30757, AT1G31935, AT1G34350, AT1G36922, AT1G43600, AT1G49390, AT1G52680, AT1G60240, AT1G61080, AT1G61610, AT1G62950, AT1G64625, AT1G65342,
AT1G69480, AT1G70630, AT1G73340, AT1G74910, AT1G77730, AT1G78010, AT2G01554, AT2G02720, AT2G03250, AT2G05910, AT2G15730, AT2G18193, AT2G19410, AT2G20970, AT2G21380, AT2G21760, AT2G21980, AT2G28315, AT2G28570, AT2G29780, AT2G31862, AT2G37660, AT2G38790, AT2G39630, AT2G40200,
AT2G42920, AT2G43340, AT2G44930, AT3G01085, AT3G01190, AT3G03060, AT3G05741, AT3G08520, AT3G10320, AT3G10680, AT3G11415, AT3G12540, AT3G15770, AT3G15960, AT3G18670, AT3G18860, AT3G19240, AT3G19615, AT3G21600, AT3G26990, AT3G46600, AT3G47180, AT3G50030, AT3G50400, AT3G51190,
AT3G51360, AT3G55550, AT3G56230, AT3G56760, AT3G57960, AT3G60070, AT3G60328, AT3G62630, AT4G00467, AT4G04980, AT4G05310, AT4G05494, AT4G07670, AT4G08555, AT4G08895, AT4G09130, AT4G14225, AT4G17260, AT4G20362, AT4G24170, AT4G25090, AT4G29710, AT4G31441, AT4G33490, AT4G34215,
AT4G39110, AT4G39530, AT5G02460, AT5G04910, AT5G06790, AT5G07080, AT5G09280, AT5G09940, AT5G10660, AT5G10690, AT5G10695, AT5G13140, AT5G14890, AT5G16930, AT5G19473, AT5G24940, AT5G25320, AT5G25340, AT5G26100, AT5G26730, AT5G38610, AT5G39230, AT5G39480, AT5G40070, AT5G40690,
AT5G48940, AT5G49320, AT5G49350, AT5G54375, AT5G55980, AT5G56790, AT5G58000, AT5G61800, ATCG00940, ATCG01190, ATCSLA09, ATLIG4, BOR5, BZIP60, CAX6, CAX7, CDC20.5, CNGC15, CNGC7, CPK17, CPK25, CRF6, CTL2, cycp3;1, CYP718,
CYP88A3, DAZ2, DPB, DYW1, EC1.3, ECT2, EDA5, EXPA12, FPA, GEX1, GSTF4, HDG7, HT1, HVA22J, ICK1, ICK5, IDD12, INP1, iPGAM2, KRP6, LOG3, LPAT5, LRX1, MAP65-8, MEF18,
MIF3, MIR156h, MIR172d, MIR399c, MLO14, MSS1, MTM1, MYB83, NAC077, NAC103, NAP7, OBP2, OFP17, ORA47, PA200, PAC, PAF1, PAG1, PAR1, PARG2, PDE247, PFS2, PLDALPHA2, PPa3, RBL5,
RCD1, RGF9, RGS1, RLP55, ROPGEF10, ROPGEF8, RR16, RR17, RRP41, RTM2, SKIP5, SPPL5, SPS3F, SRF4, SSL1, SVL5, SWI1, TFIIB, TGA9, TH1, TOC33, TPR13, TRIP-1, TRXF2, TTL3,
VDD, WRKY33, XIC, YUC8

Transcription factor gene: AT1G32510
Family: NAC
Product: NAC domain containing protein 11
